One subsystem of AGORA2 Achromobacter xylosoxidans NCTC10807, a genome-scale metabolic model of Achromobacter xylosoxidans NCTC10807, version 2.01: 151 reactions and 82 genes (part 1 of 3).

1. enoyl-[acyl-carrier-protein] reductase (NADH) (n-C10:0), EC 1.3.1.9
   H+ + NADH + trans-Dec-2-enoyl-[acyl-carrier protein] → Decanoyl-ACP (n-C10:0ACP) + NAD+  (cytosol)
   Genes: Achromobacter_xylosoxidans_NCTC10807__.RAST.CDS.5027 or Achromobacter_xylosoxidans_NCTC10807__.RAST.CDS.721

2. 3-oxoacyl-[acyl-carrier-protein] synthase (n-C12:0), EC 2.3.1.41
   Decanoyl-ACP (n-C10:0ACP) + H+ + Malonyl-[acyl-carrier protein] → 3-Oxododecanoyl-[acyl-carrier protein] + acyl carrier protein + CO2  (cytosol)
   Genes: Achromobacter_xylosoxidans_NCTC10807__.RAST.CDS.1462 and Achromobacter_xylosoxidans_NCTC10807__.RAST.CDS.1458

3. 3-oxoacyl-[acyl-carrier-protein] reductase (n-C12:0), EC 1.1.1.100
   3-Oxododecanoyl-[acyl-carrier protein] + H+ + NADPH ⇌ (R)-3-Hydroxydodecanoyl-[acyl-carrier protein] + NADP+  (cytosol)
   Genes: Achromobacter_xylosoxidans_NCTC10807__.RAST.CDS.5728 or Achromobacter_xylosoxidans_NCTC10807__.RAST.CDS.5116 or Achromobacter_xylosoxidans_NCTC10807__.RAST.CDS.2820 or Achromobacter_xylosoxidans_NCTC10807__.RAST.CDS.980 or Achromobacter_xylosoxidans_NCTC10807__.RAST.CDS.4871 or Achromobacter_xylosoxidans_NCTC10807__.RAST.CDS.1333 or Achromobacter_xylosoxidans_NCTC10807__.RAST.CDS.1770 or Achromobacter_xylosoxidans_NCTC10807__.RAST.CDS.5762 or Achromobacter_xylosoxidans_NCTC10807__.RAST.CDS.5746 or Achromobacter_xylosoxidans_NCTC10807__.RAST.CDS.5740 or Achromobacter_xylosoxidans_NCTC10807__.RAST.CDS.5199 or Achromobacter_xylosoxidans_NCTC10807__.RAST.CDS.2347 or Achromobacter_xylosoxidans_NCTC10807__.RAST.CDS.5710 or Achromobacter_xylosoxidans_NCTC10807__.RAST.CDS.4363 or Achromobacter_xylosoxidans_NCTC10807__.RAST.CDS.4540 or Achromobacter_xylosoxidans_NCTC10807__.RAST.CDS.2305 or Achromobacter_xylosoxidans_NCTC10807__.RAST.CDS.3660 or Achromobacter_xylosoxidans_NCTC10807__.RAST.CDS.825 or Achromobacter_xylosoxidans_NCTC10807__.RAST.CDS.3184 or Achromobacter_xylosoxidans_NCTC10807__.RAST.CDS.3200 or Achromobacter_xylosoxidans_NCTC10807__.RAST.CDS.4020 or Achromobacter_xylosoxidans_NCTC10807__.RAST.CDS.5703 or Achromobacter_xylosoxidans_NCTC10807__.RAST.CDS.5747 or Achromobacter_xylosoxidans_NCTC10807__.RAST.CDS.107 or Achromobacter_xylosoxidans_NCTC10807__.RAST.CDS.1186 or Achromobacter_xylosoxidans_NCTC10807__.RAST.CDS.1460 or Achromobacter_xylosoxidans_NCTC10807__.RAST.CDS.3644

4. Fatty-acyl-ACP synthase (n-C14:0ACP), reversed
   acyl carrier protein + CO2 + H2O + Myristoyl-ACP (n-C14:0ACP) + 2 NADP+ → Dodecanoyl-ACP (n-C12:0ACP) + 3 H+ + Malonyl-[acyl-carrier protein] + 2 NADPH  (cytosol)

5. 3-oxoacyl-[acyl-carrier-protein] synthase (n-C14:0), EC 2.3.1.41
   Dodecanoyl-ACP (n-C12:0ACP) + H+ + Malonyl-[acyl-carrier protein] → 3-Oxotetradecanoyl-[acyl-carrier protein] + acyl carrier protein + CO2  (cytosol)
   Genes: Achromobacter_xylosoxidans_NCTC10807__.RAST.CDS.1458 and Achromobacter_xylosoxidans_NCTC10807__.RAST.CDS.1462

6. 3-oxoacyl-[acyl-carrier-protein] reductase (n-C14:0), EC 1.1.1.100
   3-Oxotetradecanoyl-[acyl-carrier protein] + H+ + NADPH ⇌ (R)-3-Hydroxytetradecanoyl-[acyl-carrier protein] + NADP+  (cytosol)
   Genes: Achromobacter_xylosoxidans_NCTC10807__.RAST.CDS.1186 or Achromobacter_xylosoxidans_NCTC10807__.RAST.CDS.5747 or Achromobacter_xylosoxidans_NCTC10807__.RAST.CDS.107 or Achromobacter_xylosoxidans_NCTC10807__.RAST.CDS.3644 or Achromobacter_xylosoxidans_NCTC10807__.RAST.CDS.1460 or Achromobacter_xylosoxidans_NCTC10807__.RAST.CDS.4020 or Achromobacter_xylosoxidans_NCTC10807__.RAST.CDS.5703 or Achromobacter_xylosoxidans_NCTC10807__.RAST.CDS.3200 or Achromobacter_xylosoxidans_NCTC10807__.RAST.CDS.825 or Achromobacter_xylosoxidans_NCTC10807__.RAST.CDS.3660 or Achromobacter_xylosoxidans_NCTC10807__.RAST.CDS.3184 or Achromobacter_xylosoxidans_NCTC10807__.RAST.CDS.5710 or Achromobacter_xylosoxidans_NCTC10807__.RAST.CDS.2347 or Achromobacter_xylosoxidans_NCTC10807__.RAST.CDS.4363 or Achromobacter_xylosoxidans_NCTC10807__.RAST.CDS.4540 or Achromobacter_xylosoxidans_NCTC10807__.RAST.CDS.2305 or Achromobacter_xylosoxidans_NCTC10807__.RAST.CDS.4871 or Achromobacter_xylosoxidans_NCTC10807__.RAST.CDS.1333 or Achromobacter_xylosoxidans_NCTC10807__.RAST.CDS.5762 or Achromobacter_xylosoxidans_NCTC10807__.RAST.CDS.5746 or Achromobacter_xylosoxidans_NCTC10807__.RAST.CDS.1770 or Achromobacter_xylosoxidans_NCTC10807__.RAST.CDS.5199 or Achromobacter_xylosoxidans_NCTC10807__.RAST.CDS.5740 or Achromobacter_xylosoxidans_NCTC10807__.RAST.CDS.2820 or Achromobacter_xylosoxidans_NCTC10807__.RAST.CDS.980 or Achromobacter_xylosoxidans_NCTC10807__.RAST.CDS.5728 or Achromobacter_xylosoxidans_NCTC10807__.RAST.CDS.5116

7. 3-oxoacyl-[acyl-carrier-protein] synthase (n-C10:0), EC 2.3.1.41
   H+ + Malonyl-[acyl-carrier protein] + Octanoyl-ACP (n-C8:0ACP) → 3-Oxodecanoyl-[acyl-carrier protein] + acyl carrier protein + CO2  (cytosol)
   Genes: Achromobacter_xylosoxidans_NCTC10807__.RAST.CDS.1462 and Achromobacter_xylosoxidans_NCTC10807__.RAST.CDS.1458

8. 3-oxoacyl-[acyl-carrier-protein] reductase (n-C10:0), EC 1.1.1.100
   3-Oxodecanoyl-[acyl-carrier protein] + H+ + NADPH ⇌ (R)-3-Hydroxydecanoyl-[acyl-carrier protein] + NADP+  (cytosol)
   Genes: Achromobacter_xylosoxidans_NCTC10807__.RAST.CDS.5703 or Achromobacter_xylosoxidans_NCTC10807__.RAST.CDS.4020 or Achromobacter_xylosoxidans_NCTC10807__.RAST.CDS.3644 or Achromobacter_xylosoxidans_NCTC10807__.RAST.CDS.1460 or Achromobacter_xylosoxidans_NCTC10807__.RAST.CDS.5747 or Achromobacter_xylosoxidans_NCTC10807__.RAST.CDS.107 or Achromobacter_xylosoxidans_NCTC10807__.RAST.CDS.1186 or Achromobacter_xylosoxidans_NCTC10807__.RAST.CDS.3660 or Achromobacter_xylosoxidans_NCTC10807__.RAST.CDS.825 or Achromobacter_xylosoxidans_NCTC10807__.RAST.CDS.3184 or Achromobacter_xylosoxidans_NCTC10807__.RAST.CDS.3200 or Achromobacter_xylosoxidans_NCTC10807__.RAST.CDS.1770 or Achromobacter_xylosoxidans_NCTC10807__.RAST.CDS.5762 or Achromobacter_xylosoxidans_NCTC10807__.RAST.CDS.5746 or Achromobacter_xylosoxidans_NCTC10807__.RAST.CDS.5740 or Achromobacter_xylosoxidans_NCTC10807__.RAST.CDS.5199 or Achromobacter_xylosoxidans_NCTC10807__.RAST.CDS.4871 or Achromobacter_xylosoxidans_NCTC10807__.RAST.CDS.1333 or Achromobacter_xylosoxidans_NCTC10807__.RAST.CDS.4540 or Achromobacter_xylosoxidans_NCTC10807__.RAST.CDS.2305 or Achromobacter_xylosoxidans_NCTC10807__.RAST.CDS.2347 or Achromobacter_xylosoxidans_NCTC10807__.RAST.CDS.5710 or Achromobacter_xylosoxidans_NCTC10807__.RAST.CDS.4363 or Achromobacter_xylosoxidans_NCTC10807__.RAST.CDS.5728 or Achromobacter_xylosoxidans_NCTC10807__.RAST.CDS.5116 or Achromobacter_xylosoxidans_NCTC10807__.RAST.CDS.2820 or Achromobacter_xylosoxidans_NCTC10807__.RAST.CDS.980

9. 10-methyl-undecanoyl-ACPmalonyl-[acyl-carrier-protein] C-acyltransferase (decarboxylating), EC 2.3.1.41
   10-methyl-undecanoyl-ACP + H+ + Malonyl-[acyl-carrier protein] → 12-methyl-3-oxo-tridecanoyl-ACP + acyl carrier protein + CO2  (cytosol)
   Genes: Achromobacter_xylosoxidans_NCTC10807__.RAST.CDS.1462 and Achromobacter_xylosoxidans_NCTC10807__.RAST.CDS.1458

10. 12-methyl-3-oxo-tridecanoyl-ACPNADP+ oxidoreductase, EC 1.1.1.100
   12-methyl-3-oxo-tridecanoyl-ACP + H+ + NADPH ⇌ 12-methyl-3-hydroxy-tridecanoyl-ACP + NADP+  (cytosol)
   Genes: Achromobacter_xylosoxidans_NCTC10807__.RAST.CDS.5199 or Achromobacter_xylosoxidans_NCTC10807__.RAST.CDS.5740 or Achromobacter_xylosoxidans_NCTC10807__.RAST.CDS.5762 or Achromobacter_xylosoxidans_NCTC10807__.RAST.CDS.1770 or Achromobacter_xylosoxidans_NCTC10807__.RAST.CDS.5746 or Achromobacter_xylosoxidans_NCTC10807__.RAST.CDS.1333 or Achromobacter_xylosoxidans_NCTC10807__.RAST.CDS.4871 or Achromobacter_xylosoxidans_NCTC10807__.RAST.CDS.2305 or Achromobacter_xylosoxidans_NCTC10807__.RAST.CDS.4540 or Achromobacter_xylosoxidans_NCTC10807__.RAST.CDS.4363 or Achromobacter_xylosoxidans_NCTC10807__.RAST.CDS.5710 or Achromobacter_xylosoxidans_NCTC10807__.RAST.CDS.2347 or Achromobacter_xylosoxidans_NCTC10807__.RAST.CDS.5116 or Achromobacter_xylosoxidans_NCTC10807__.RAST.CDS.5728 or Achromobacter_xylosoxidans_NCTC10807__.RAST.CDS.2820 or Achromobacter_xylosoxidans_NCTC10807__.RAST.CDS.980 or Achromobacter_xylosoxidans_NCTC10807__.RAST.CDS.5703 or Achromobacter_xylosoxidans_NCTC10807__.RAST.CDS.4020 or Achromobacter_xylosoxidans_NCTC10807__.RAST.CDS.3644 or Achromobacter_xylosoxidans_NCTC10807__.RAST.CDS.1460 or Achromobacter_xylosoxidans_NCTC10807__.RAST.CDS.5747 or Achromobacter_xylosoxidans_NCTC10807__.RAST.CDS.1186 or Achromobacter_xylosoxidans_NCTC10807__.RAST.CDS.107 or Achromobacter_xylosoxidans_NCTC10807__.RAST.CDS.3184 or Achromobacter_xylosoxidans_NCTC10807__.RAST.CDS.3660 or Achromobacter_xylosoxidans_NCTC10807__.RAST.CDS.825 or Achromobacter_xylosoxidans_NCTC10807__.RAST.CDS.3200

11. 10-methyl-dodecanoyl-ACPmalonyl-[acyl-carrier-protein] C-acyltransferase (decarboxylating), EC 2.3.1.41
   10-methyl-dodecanoyl-ACP + H+ + Malonyl-[acyl-carrier protein] → 12-methyl-3-oxo-tetra-decanoyl-ACP + acyl carrier protein + CO2  (cytosol)
   Genes: Achromobacter_xylosoxidans_NCTC10807__.RAST.CDS.1458 and Achromobacter_xylosoxidans_NCTC10807__.RAST.CDS.1462

12. 12-methyl-3-oxo-tetra-decanoyl-ACPNADP+ oxidoreductase, EC 1.1.1.100
   12-methyl-3-oxo-tetra-decanoyl-ACP + H+ + NADPH ⇌ 12-methyl-3-hydroxy-tetra-decanoyl-ACP + NADP+  (cytosol)
   Genes: Achromobacter_xylosoxidans_NCTC10807__.RAST.CDS.2347 or Achromobacter_xylosoxidans_NCTC10807__.RAST.CDS.5710 or Achromobacter_xylosoxidans_NCTC10807__.RAST.CDS.4363 or Achromobacter_xylosoxidans_NCTC10807__.RAST.CDS.2305 or Achromobacter_xylosoxidans_NCTC10807__.RAST.CDS.4540 or Achromobacter_xylosoxidans_NCTC10807__.RAST.CDS.4871 or Achromobacter_xylosoxidans_NCTC10807__.RAST.CDS.1333 or Achromobacter_xylosoxidans_NCTC10807__.RAST.CDS.5746 or Achromobacter_xylosoxidans_NCTC10807__.RAST.CDS.5762 or Achromobacter_xylosoxidans_NCTC10807__.RAST.CDS.1770 or Achromobacter_xylosoxidans_NCTC10807__.RAST.CDS.5740 or Achromobacter_xylosoxidans_NCTC10807__.RAST.CDS.5199 or Achromobacter_xylosoxidans_NCTC10807__.RAST.CDS.2820 or Achromobacter_xylosoxidans_NCTC10807__.RAST.CDS.980 or Achromobacter_xylosoxidans_NCTC10807__.RAST.CDS.5728 or Achromobacter_xylosoxidans_NCTC10807__.RAST.CDS.5116 or Achromobacter_xylosoxidans_NCTC10807__.RAST.CDS.5747 or Achromobacter_xylosoxidans_NCTC10807__.RAST.CDS.107 or Achromobacter_xylosoxidans_NCTC10807__.RAST.CDS.1186 or Achromobacter_xylosoxidans_NCTC10807__.RAST.CDS.3644 or Achromobacter_xylosoxidans_NCTC10807__.RAST.CDS.1460 or Achromobacter_xylosoxidans_NCTC10807__.RAST.CDS.4020 or Achromobacter_xylosoxidans_NCTC10807__.RAST.CDS.5703 or Achromobacter_xylosoxidans_NCTC10807__.RAST.CDS.3200 or Achromobacter_xylosoxidans_NCTC10807__.RAST.CDS.825 or Achromobacter_xylosoxidans_NCTC10807__.RAST.CDS.3660 or Achromobacter_xylosoxidans_NCTC10807__.RAST.CDS.3184

13. 12-methyl-3-hydroxy-tetra-decanoyl-ACP hydro-lyase, EC 4.2.1.59
   12-methyl-3-hydroxy-tetra-decanoyl-ACP → 12-methyl-trans-tetra-dec-2-enoyl-ACP + H2O  (cytosol)

14. 12mtmrs2eACP[c][e]:nad[c]P+ oxidoreductase (A-specific), EC 1.3.1.10
   12-methyl-trans-tetra-dec-2-enoyl-ACP + H+ + NADPH → 12-methyl-tetra-decanoyl-ACP + NADP+  (cytosol)
   Genes: Achromobacter_xylosoxidans_NCTC10807__.RAST.CDS.3377 or Achromobacter_xylosoxidans_NCTC10807__.RAST.CDS.861

15. 12-methyl-tetra-decanoyl-ACPmalonyl-[acyl-carrier-protein] C-acyltransferase (decarboxylating), EC 2.3.1.41
   12-methyl-tetra-decanoyl-ACP + H+ + Malonyl-[acyl-carrier protein] → 14-methyl-3-oxo-hexa-decanoyl-ACP + acyl carrier protein + CO2  (cytosol)
   Genes: Achromobacter_xylosoxidans_NCTC10807__.RAST.CDS.1462 and Achromobacter_xylosoxidans_NCTC10807__.RAST.CDS.1458

16. 14-methyl-3-oxo-hexa-decanoyl-ACPNADP+ oxidoreductase, EC 1.1.1.100
   14-methyl-3-oxo-hexa-decanoyl-ACP + H+ + NADPH ⇌ 14-methyl-3-hydroxy-hexa-decanoyl-ACP + NADP+  (cytosol)
   Genes: Achromobacter_xylosoxidans_NCTC10807__.RAST.CDS.2347 or Achromobacter_xylosoxidans_NCTC10807__.RAST.CDS.5710 or Achromobacter_xylosoxidans_NCTC10807__.RAST.CDS.4363 or Achromobacter_xylosoxidans_NCTC10807__.RAST.CDS.4540 or Achromobacter_xylosoxidans_NCTC10807__.RAST.CDS.2305 or Achromobacter_xylosoxidans_NCTC10807__.RAST.CDS.4871 or Achromobacter_xylosoxidans_NCTC10807__.RAST.CDS.1333 or Achromobacter_xylosoxidans_NCTC10807__.RAST.CDS.5762 or Achromobacter_xylosoxidans_NCTC10807__.RAST.CDS.5746 or Achromobacter_xylosoxidans_NCTC10807__.RAST.CDS.1770 or Achromobacter_xylosoxidans_NCTC10807__.RAST.CDS.5740 or Achromobacter_xylosoxidans_NCTC10807__.RAST.CDS.5199 or Achromobacter_xylosoxidans_NCTC10807__.RAST.CDS.2820 or Achromobacter_xylosoxidans_NCTC10807__.RAST.CDS.980 or Achromobacter_xylosoxidans_NCTC10807__.RAST.CDS.5728 or Achromobacter_xylosoxidans_NCTC10807__.RAST.CDS.5116 or Achromobacter_xylosoxidans_NCTC10807__.RAST.CDS.5747 or Achromobacter_xylosoxidans_NCTC10807__.RAST.CDS.107 or Achromobacter_xylosoxidans_NCTC10807__.RAST.CDS.1186 or Achromobacter_xylosoxidans_NCTC10807__.RAST.CDS.1460 or Achromobacter_xylosoxidans_NCTC10807__.RAST.CDS.3644 or Achromobacter_xylosoxidans_NCTC10807__.RAST.CDS.4020 or Achromobacter_xylosoxidans_NCTC10807__.RAST.CDS.5703 or Achromobacter_xylosoxidans_NCTC10807__.RAST.CDS.3200 or Achromobacter_xylosoxidans_NCTC10807__.RAST.CDS.825 or Achromobacter_xylosoxidans_NCTC10807__.RAST.CDS.3660 or Achromobacter_xylosoxidans_NCTC10807__.RAST.CDS.3184

17. 14-methyl-3-hydroxy-hexa-decanoyl-ACP hydro-lyase, EC 4.2.1.59
   14-methyl-3-hydroxy-hexa-decanoyl-ACP → 14-methyl-trans-hexa-dec-2-enoyl-ACP + H2O  (cytosol)

18. 14mtpalm2eACP[c][e]:nad[c]P+ oxidoreductase (A-specific), EC 1.3.1.10
   14-methyl-trans-hexa-dec-2-enoyl-ACP + H+ + NADPH → 14-methyl-hexa-decanoyl-ACP + NADP+  (cytosol)
   Genes: Achromobacter_xylosoxidans_NCTC10807__.RAST.CDS.861 or Achromobacter_xylosoxidans_NCTC10807__.RAST.CDS.3377

19. 14-methyl-trans-hexa-dec-2-enoyl-ACPNAD+ oxidoreductase (A-specific), EC 1.3.1.9
   14-methyl-trans-hexa-dec-2-enoyl-ACP + H+ + NADH → 14-methyl-hexa-decanoyl-ACP + NAD+  (cytosol)
   Genes: Achromobacter_xylosoxidans_NCTC10807__.RAST.CDS.721 or Achromobacter_xylosoxidans_NCTC10807__.RAST.CDS.5027

20. 12-methyl-trans-tetra-dec-2-enoyl-ACPNAD+ oxidoreductase (A-specific), EC 1.3.1.9
   12-methyl-trans-tetra-dec-2-enoyl-ACP + H+ + NADH → 12-methyl-tetra-decanoyl-ACP + NAD+  (cytosol)
   Genes: Achromobacter_xylosoxidans_NCTC10807__.RAST.CDS.721 or Achromobacter_xylosoxidans_NCTC10807__.RAST.CDS.5027

21. 11-methyl-dodecanoyl-ACPmalonyl-[acyl-carrier-protein] C-acyltransferase (decarboxylating), EC 2.3.1.41
   11-methyl-dodecanoyl-ACP + H+ + Malonyl-[acyl-carrier protein] → 13-methyl-3-oxo-tetra-decanoyl-ACP + acyl carrier protein + CO2  (cytosol)
   Genes: Achromobacter_xylosoxidans_NCTC10807__.RAST.CDS.1462 and Achromobacter_xylosoxidans_NCTC10807__.RAST.CDS.1458

22. 13-methyl-3-oxo-tetra-decanoyl-ACPNADP+ oxidoreductase, EC 1.1.1.100
   13-methyl-3-oxo-tetra-decanoyl-ACP + H+ + NADPH ⇌ 13-methyl-3-hydroxy-tetra-decanoyl-ACP + NADP+  (cytosol)
   Genes: Achromobacter_xylosoxidans_NCTC10807__.RAST.CDS.980 or Achromobacter_xylosoxidans_NCTC10807__.RAST.CDS.2820 or Achromobacter_xylosoxidans_NCTC10807__.RAST.CDS.5728 or Achromobacter_xylosoxidans_NCTC10807__.RAST.CDS.5116 or Achromobacter_xylosoxidans_NCTC10807__.RAST.CDS.5710 or Achromobacter_xylosoxidans_NCTC10807__.RAST.CDS.2347 or Achromobacter_xylosoxidans_NCTC10807__.RAST.CDS.4363 or Achromobacter_xylosoxidans_NCTC10807__.RAST.CDS.2305 or Achromobacter_xylosoxidans_NCTC10807__.RAST.CDS.4540 or Achromobacter_xylosoxidans_NCTC10807__.RAST.CDS.4871 or Achromobacter_xylosoxidans_NCTC10807__.RAST.CDS.1333 or Achromobacter_xylosoxidans_NCTC10807__.RAST.CDS.1770 or Achromobacter_xylosoxidans_NCTC10807__.RAST.CDS.5762 or Achromobacter_xylosoxidans_NCTC10807__.RAST.CDS.5746 or Achromobacter_xylosoxidans_NCTC10807__.RAST.CDS.5199 or Achromobacter_xylosoxidans_NCTC10807__.RAST.CDS.5740 or Achromobacter_xylosoxidans_NCTC10807__.RAST.CDS.3200 or Achromobacter_xylosoxidans_NCTC10807__.RAST.CDS.3660 or Achromobacter_xylosoxidans_NCTC10807__.RAST.CDS.825 or Achromobacter_xylosoxidans_NCTC10807__.RAST.CDS.3184 or Achromobacter_xylosoxidans_NCTC10807__.RAST.CDS.5747 or Achromobacter_xylosoxidans_NCTC10807__.RAST.CDS.107 or Achromobacter_xylosoxidans_NCTC10807__.RAST.CDS.1186 or Achromobacter_xylosoxidans_NCTC10807__.RAST.CDS.3644 or Achromobacter_xylosoxidans_NCTC10807__.RAST.CDS.1460 or Achromobacter_xylosoxidans_NCTC10807__.RAST.CDS.4020 or Achromobacter_xylosoxidans_NCTC10807__.RAST.CDS.5703

23. 13-methyl-3-hydroxy-tetra-decanoyl-ACP hydro-lyase, EC 4.2.1.59
   13-methyl-3-hydroxy-tetra-decanoyl-ACP → 13-methyl-trans-tetra-dec-2-enoyl-ACP + H2O  (cytosol)

24. 13mtmrs2eACP[c][e]:nad[c]P+ oxidoreductase (A-specific), EC 1.3.1.10
   13-methyl-trans-tetra-dec-2-enoyl-ACP + H+ + NADPH → 13-methyl-tetra-decanoyl-ACP + NADP+  (cytosol)
   Genes: Achromobacter_xylosoxidans_NCTC10807__.RAST.CDS.861 or Achromobacter_xylosoxidans_NCTC10807__.RAST.CDS.3377

25. 13-methyl-tetra-decanoyl-ACPmalonyl-[acyl-carrier-protein] C-acyltransferase (decarboxylating), EC 2.3.1.41
   13-methyl-tetra-decanoyl-ACP + H+ + Malonyl-[acyl-carrier protein] → 15-methyl-3-oxo-hexa-decanoyl-ACP + acyl carrier protein + CO2  (cytosol)
   Genes: Achromobacter_xylosoxidans_NCTC10807__.RAST.CDS.1462 and Achromobacter_xylosoxidans_NCTC10807__.RAST.CDS.1458

26. 15-methyl-3-oxo-hexa-decanoyl-ACPNADP+ oxidoreductase, EC 1.1.1.100
   15-methyl-3-oxo-hexa-decanoyl-ACP + H+ + NADPH ⇌ 15-methyl-3-hydroxy-hexa-decanoyl-ACP + NADP+  (cytosol)
   Genes: Achromobacter_xylosoxidans_NCTC10807__.RAST.CDS.980 or Achromobacter_xylosoxidans_NCTC10807__.RAST.CDS.2820 or Achromobacter_xylosoxidans_NCTC10807__.RAST.CDS.5728 or Achromobacter_xylosoxidans_NCTC10807__.RAST.CDS.5116 or Achromobacter_xylosoxidans_NCTC10807__.RAST.CDS.2305 or Achromobacter_xylosoxidans_NCTC10807__.RAST.CDS.4540 or Achromobacter_xylosoxidans_NCTC10807__.RAST.CDS.2347 or Achromobacter_xylosoxidans_NCTC10807__.RAST.CDS.5710 or Achromobacter_xylosoxidans_NCTC10807__.RAST.CDS.4363 or Achromobacter_xylosoxidans_NCTC10807__.RAST.CDS.5746 or Achromobacter_xylosoxidans_NCTC10807__.RAST.CDS.5762 or Achromobacter_xylosoxidans_NCTC10807__.RAST.CDS.1770 or Achromobacter_xylosoxidans_NCTC10807__.RAST.CDS.5199 or Achromobacter_xylosoxidans_NCTC10807__.RAST.CDS.5740 or Achromobacter_xylosoxidans_NCTC10807__.RAST.CDS.4871 or Achromobacter_xylosoxidans_NCTC10807__.RAST.CDS.1333 or Achromobacter_xylosoxidans_NCTC10807__.RAST.CDS.3200 or Achromobacter_xylosoxidans_NCTC10807__.RAST.CDS.3660 or Achromobacter_xylosoxidans_NCTC10807__.RAST.CDS.825 or Achromobacter_xylosoxidans_NCTC10807__.RAST.CDS.3184 or Achromobacter_xylosoxidans_NCTC10807__.RAST.CDS.1460 or Achromobacter_xylosoxidans_NCTC10807__.RAST.CDS.3644 or Achromobacter_xylosoxidans_NCTC10807__.RAST.CDS.1186 or Achromobacter_xylosoxidans_NCTC10807__.RAST.CDS.5747 or Achromobacter_xylosoxidans_NCTC10807__.RAST.CDS.107 or Achromobacter_xylosoxidans_NCTC10807__.RAST.CDS.5703 or Achromobacter_xylosoxidans_NCTC10807__.RAST.CDS.4020

27. 15-methyl-3-hydroxy-hexa-decanoyl-ACP hydro-lyase, EC 4.2.1.59
   15-methyl-3-hydroxy-hexa-decanoyl-ACP → 15-methyl-trans-hexa-dec-2-enoyl-ACP + H2O  (cytosol)

28. 15mtpalm2eACP[c][e]:nad[c]P+ oxidoreductase (A-specific), EC 1.3.1.10
   15-methyl-trans-hexa-dec-2-enoyl-ACP + H+ + NADPH → 15-methyl-hexa-decanoyl-ACP + NADP+  (cytosol)
   Genes: Achromobacter_xylosoxidans_NCTC10807__.RAST.CDS.861 or Achromobacter_xylosoxidans_NCTC10807__.RAST.CDS.3377

29. 15-methyl-trans-hexa-dec-2-enoyl-ACPNAD+ oxidoreductase (A-specific), EC 1.3.1.9
   15-methyl-trans-hexa-dec-2-enoyl-ACP + H+ + NADH → 15-methyl-hexa-decanoyl-ACP + NAD+  (cytosol)
   Genes: Achromobacter_xylosoxidans_NCTC10807__.RAST.CDS.5027 or Achromobacter_xylosoxidans_NCTC10807__.RAST.CDS.721

30. 13-methyl-trans-tetra-dec-2-enoyl-ACPNAD+ oxidoreductase (A-specific), EC 1.3.1.9
   13-methyl-trans-tetra-dec-2-enoyl-ACP + H+ + NADH → 13-methyl-tetra-decanoyl-ACP + NAD+  (cytosol)
   Genes: Achromobacter_xylosoxidans_NCTC10807__.RAST.CDS.721 or Achromobacter_xylosoxidans_NCTC10807__.RAST.CDS.5027

31. 12-methyl-tridecanoyl-ACPmalonyl-[acyl-carrier-protein] C-acyltransferase (decarboxylating), EC 2.3.1.41
   12-methyl-tridecanoyl-ACP + H+ + Malonyl-[acyl-carrier protein] → 14-methyl-3-oxo-pentadecanoyl-ACP + acyl carrier protein + CO2  (cytosol)
   Genes: Achromobacter_xylosoxidans_NCTC10807__.RAST.CDS.1462 and Achromobacter_xylosoxidans_NCTC10807__.RAST.CDS.1458

32. 14-methyl-3-oxo-pentadecanoyl-ACPNADP+ oxidoreductase, EC 1.1.1.100
   14-methyl-3-oxo-pentadecanoyl-ACP + H+ + NADPH ⇌ 14-methyl-3-hydroxy-pentadecanoyl-ACP + NADP+  (cytosol)
   Genes: Achromobacter_xylosoxidans_NCTC10807__.RAST.CDS.4020 or Achromobacter_xylosoxidans_NCTC10807__.RAST.CDS.5703 or Achromobacter_xylosoxidans_NCTC10807__.RAST.CDS.5747 or Achromobacter_xylosoxidans_NCTC10807__.RAST.CDS.107 or Achromobacter_xylosoxidans_NCTC10807__.RAST.CDS.1186 or Achromobacter_xylosoxidans_NCTC10807__.RAST.CDS.3644 or Achromobacter_xylosoxidans_NCTC10807__.RAST.CDS.1460 or Achromobacter_xylosoxidans_NCTC10807__.RAST.CDS.3184 or Achromobacter_xylosoxidans_NCTC10807__.RAST.CDS.3660 or Achromobacter_xylosoxidans_NCTC10807__.RAST.CDS.825 or Achromobacter_xylosoxidans_NCTC10807__.RAST.CDS.3200 or Achromobacter_xylosoxidans_NCTC10807__.RAST.CDS.1333 or Achromobacter_xylosoxidans_NCTC10807__.RAST.CDS.4871 or Achromobacter_xylosoxidans_NCTC10807__.RAST.CDS.5199 or Achromobacter_xylosoxidans_NCTC10807__.RAST.CDS.5740 or Achromobacter_xylosoxidans_NCTC10807__.RAST.CDS.5746 or Achromobacter_xylosoxidans_NCTC10807__.RAST.CDS.5762 or Achromobacter_xylosoxidans_NCTC10807__.RAST.CDS.1770 or Achromobacter_xylosoxidans_NCTC10807__.RAST.CDS.4363 or Achromobacter_xylosoxidans_NCTC10807__.RAST.CDS.2347 or Achromobacter_xylosoxidans_NCTC10807__.RAST.CDS.5710 or Achromobacter_xylosoxidans_NCTC10807__.RAST.CDS.2305 or Achromobacter_xylosoxidans_NCTC10807__.RAST.CDS.4540 or Achromobacter_xylosoxidans_NCTC10807__.RAST.CDS.5116 or Achromobacter_xylosoxidans_NCTC10807__.RAST.CDS.5728 or Achromobacter_xylosoxidans_NCTC10807__.RAST.CDS.980 or Achromobacter_xylosoxidans_NCTC10807__.RAST.CDS.2820

33. 3-oxoacyl-[acyl-carrier-protein] synthase (n-C16:0), EC 2.3.1.41
   H+ + Malonyl-[acyl-carrier protein] + Myristoyl-ACP (n-C14:0ACP) → 3-Oxohexadecanoyl-[acyl-carrier protein] + acyl carrier protein + CO2  (cytosol)
   Genes: Achromobacter_xylosoxidans_NCTC10807__.RAST.CDS.1462 and Achromobacter_xylosoxidans_NCTC10807__.RAST.CDS.1458

34. 3-oxoacyl-[acyl-carrier-protein] reductase (n-C16:0), EC 1.1.1.100
   3-Oxohexadecanoyl-[acyl-carrier protein] + H+ + NADPH ⇌ R-3-hydroxypalmitoyl-[acyl-carrier protein] + NADP+  (cytosol)
   Genes: Achromobacter_xylosoxidans_NCTC10807__.RAST.CDS.5703 or Achromobacter_xylosoxidans_NCTC10807__.RAST.CDS.4020 or Achromobacter_xylosoxidans_NCTC10807__.RAST.CDS.1460 or Achromobacter_xylosoxidans_NCTC10807__.RAST.CDS.3644 or Achromobacter_xylosoxidans_NCTC10807__.RAST.CDS.5747 or Achromobacter_xylosoxidans_NCTC10807__.RAST.CDS.107 or Achromobacter_xylosoxidans_NCTC10807__.RAST.CDS.1186 or Achromobacter_xylosoxidans_NCTC10807__.RAST.CDS.825 or Achromobacter_xylosoxidans_NCTC10807__.RAST.CDS.3660 or Achromobacter_xylosoxidans_NCTC10807__.RAST.CDS.3184 or Achromobacter_xylosoxidans_NCTC10807__.RAST.CDS.3200 or Achromobacter_xylosoxidans_NCTC10807__.RAST.CDS.5762 or Achromobacter_xylosoxidans_NCTC10807__.RAST.CDS.5746 or Achromobacter_xylosoxidans_NCTC10807__.RAST.CDS.1770 or Achromobacter_xylosoxidans_NCTC10807__.RAST.CDS.5199 or Achromobacter_xylosoxidans_NCTC10807__.RAST.CDS.5740 or Achromobacter_xylosoxidans_NCTC10807__.RAST.CDS.4871 or Achromobacter_xylosoxidans_NCTC10807__.RAST.CDS.1333 or Achromobacter_xylosoxidans_NCTC10807__.RAST.CDS.2305 or Achromobacter_xylosoxidans_NCTC10807__.RAST.CDS.4540 or Achromobacter_xylosoxidans_NCTC10807__.RAST.CDS.2347 or Achromobacter_xylosoxidans_NCTC10807__.RAST.CDS.5710 or Achromobacter_xylosoxidans_NCTC10807__.RAST.CDS.4363 or Achromobacter_xylosoxidans_NCTC10807__.RAST.CDS.5728 or Achromobacter_xylosoxidans_NCTC10807__.RAST.CDS.5116 or Achromobacter_xylosoxidans_NCTC10807__.RAST.CDS.980 or Achromobacter_xylosoxidans_NCTC10807__.RAST.CDS.2820

35. 3-oxoacyl-[acyl-carrier-protein] synthase (n-C18:0), EC 2.3.1.41
   H+ + Malonyl-[acyl-carrier protein] + Palmitoyl-ACP (n-C16:0ACP) → 3-Oxooctadecanoyl-[acyl-carrier protein] + acyl carrier protein + CO2  (cytosol)
   Genes: Achromobacter_xylosoxidans_NCTC10807__.RAST.CDS.1462 and Achromobacter_xylosoxidans_NCTC10807__.RAST.CDS.1458

36. 3-oxoacyl-[acyl-carrier-protein] reductase (n-C18:0), EC 1.1.1.100
   3-Oxooctadecanoyl-[acyl-carrier protein] + H+ + NADPH ⇌ (R)-3-Hydroxyoctadecanoyl-[acyl-carrier protein] + NADP+  (cytosol)
   Genes: Achromobacter_xylosoxidans_NCTC10807__.RAST.CDS.2820 or Achromobacter_xylosoxidans_NCTC10807__.RAST.CDS.980 or Achromobacter_xylosoxidans_NCTC10807__.RAST.CDS.5728 or Achromobacter_xylosoxidans_NCTC10807__.RAST.CDS.5116 or Achromobacter_xylosoxidans_NCTC10807__.RAST.CDS.2305 or Achromobacter_xylosoxidans_NCTC10807__.RAST.CDS.4540 or Achromobacter_xylosoxidans_NCTC10807__.RAST.CDS.5710 or Achromobacter_xylosoxidans_NCTC10807__.RAST.CDS.2347 or Achromobacter_xylosoxidans_NCTC10807__.RAST.CDS.4363 or Achromobacter_xylosoxidans_NCTC10807__.RAST.CDS.5762 or Achromobacter_xylosoxidans_NCTC10807__.RAST.CDS.5746 or Achromobacter_xylosoxidans_NCTC10807__.RAST.CDS.1770 or Achromobacter_xylosoxidans_NCTC10807__.RAST.CDS.5199 or Achromobacter_xylosoxidans_NCTC10807__.RAST.CDS.5740 or Achromobacter_xylosoxidans_NCTC10807__.RAST.CDS.4871 or Achromobacter_xylosoxidans_NCTC10807__.RAST.CDS.1333 or Achromobacter_xylosoxidans_NCTC10807__.RAST.CDS.3200 or Achromobacter_xylosoxidans_NCTC10807__.RAST.CDS.825 or Achromobacter_xylosoxidans_NCTC10807__.RAST.CDS.3660 or Achromobacter_xylosoxidans_NCTC10807__.RAST.CDS.3184 or Achromobacter_xylosoxidans_NCTC10807__.RAST.CDS.3644 or Achromobacter_xylosoxidans_NCTC10807__.RAST.CDS.1460 or Achromobacter_xylosoxidans_NCTC10807__.RAST.CDS.5747 or Achromobacter_xylosoxidans_NCTC10807__.RAST.CDS.1186 or Achromobacter_xylosoxidans_NCTC10807__.RAST.CDS.107 or Achromobacter_xylosoxidans_NCTC10807__.RAST.CDS.5703 or Achromobacter_xylosoxidans_NCTC10807__.RAST.CDS.4020

37. 2-methylpropionyl-ACPmalonyl-[acyl-carrier-protein] C-acyltransferase (decarboxylating), EC 2.3.1.41
   2-methylpropionyl-ACP,isobutyryl-ACP + H+ + Malonyl-[acyl-carrier protein] → 4-methyl-3-oxo-pentanoyl-ACP + acyl carrier protein + CO2  (cytosol)
   Genes: Achromobacter_xylosoxidans_NCTC10807__.RAST.CDS.1458 and Achromobacter_xylosoxidans_NCTC10807__.RAST.CDS.1462

38. 4-methyl-3-oxo-pentanoyl-ACPNADP+ oxidoreductase, EC 1.1.1.100
   4-methyl-3-oxo-pentanoyl-ACP + H+ + NADPH ⇌ 4-methyl-3-hydroxy-pentanoyl-ACP + NADP+  (cytosol)
   Genes: Achromobacter_xylosoxidans_NCTC10807__.RAST.CDS.5116 or Achromobacter_xylosoxidans_NCTC10807__.RAST.CDS.5728 or Achromobacter_xylosoxidans_NCTC10807__.RAST.CDS.980 or Achromobacter_xylosoxidans_NCTC10807__.RAST.CDS.2820 or Achromobacter_xylosoxidans_NCTC10807__.RAST.CDS.5740 or Achromobacter_xylosoxidans_NCTC10807__.RAST.CDS.5199 or Achromobacter_xylosoxidans_NCTC10807__.RAST.CDS.5762 or Achromobacter_xylosoxidans_NCTC10807__.RAST.CDS.5746 or Achromobacter_xylosoxidans_NCTC10807__.RAST.CDS.1770 or Achromobacter_xylosoxidans_NCTC10807__.RAST.CDS.1333 or Achromobacter_xylosoxidans_NCTC10807__.RAST.CDS.4871 or Achromobacter_xylosoxidans_NCTC10807__.RAST.CDS.2305 or Achromobacter_xylosoxidans_NCTC10807__.RAST.CDS.4540 or Achromobacter_xylosoxidans_NCTC10807__.RAST.CDS.4363 or Achromobacter_xylosoxidans_NCTC10807__.RAST.CDS.2347 or Achromobacter_xylosoxidans_NCTC10807__.RAST.CDS.5710 or Achromobacter_xylosoxidans_NCTC10807__.RAST.CDS.3184 or Achromobacter_xylosoxidans_NCTC10807__.RAST.CDS.3660 or Achromobacter_xylosoxidans_NCTC10807__.RAST.CDS.825 or Achromobacter_xylosoxidans_NCTC10807__.RAST.CDS.3200 or Achromobacter_xylosoxidans_NCTC10807__.RAST.CDS.5703 or Achromobacter_xylosoxidans_NCTC10807__.RAST.CDS.4020 or Achromobacter_xylosoxidans_NCTC10807__.RAST.CDS.3644 or Achromobacter_xylosoxidans_NCTC10807__.RAST.CDS.1460 or Achromobacter_xylosoxidans_NCTC10807__.RAST.CDS.107 or Achromobacter_xylosoxidans_NCTC10807__.RAST.CDS.5747 or Achromobacter_xylosoxidans_NCTC10807__.RAST.CDS.1186

39. 3-methylbutanoyl-ACPmalonyl-[acyl-carrier-protein] C-acyltransferase (decarboxylating), EC 2.3.1.41
   3-methylbutanoyl-ACP,isovaleryl-ACP + H+ + Malonyl-[acyl-carrier protein] → 5-methyl-3-oxo-hexanoyl-ACP + acyl carrier protein + CO2  (cytosol)
   Genes: Achromobacter_xylosoxidans_NCTC10807__.RAST.CDS.1458 and Achromobacter_xylosoxidans_NCTC10807__.RAST.CDS.1462

40. 5-methyl-3-oxo-hexanoyl-ACPNADP+ oxidoreductase, EC 1.1.1.100
   5-methyl-3-oxo-hexanoyl-ACP + H+ + NADPH ⇌ 5-methyl-3-hydroxy-hexanoyl-ACP + NADP+  (cytosol)
   Genes: Achromobacter_xylosoxidans_NCTC10807__.RAST.CDS.2820 or Achromobacter_xylosoxidans_NCTC10807__.RAST.CDS.980 or Achromobacter_xylosoxidans_NCTC10807__.RAST.CDS.5728 or Achromobacter_xylosoxidans_NCTC10807__.RAST.CDS.5116 or Achromobacter_xylosoxidans_NCTC10807__.RAST.CDS.4540 or Achromobacter_xylosoxidans_NCTC10807__.RAST.CDS.2305 or Achromobacter_xylosoxidans_NCTC10807__.RAST.CDS.5710 or Achromobacter_xylosoxidans_NCTC10807__.RAST.CDS.2347 or Achromobacter_xylosoxidans_NCTC10807__.RAST.CDS.4363 or Achromobacter_xylosoxidans_NCTC10807__.RAST.CDS.5746 or Achromobacter_xylosoxidans_NCTC10807__.RAST.CDS.5762 or Achromobacter_xylosoxidans_NCTC10807__.RAST.CDS.1770 or Achromobacter_xylosoxidans_NCTC10807__.RAST.CDS.5199 or Achromobacter_xylosoxidans_NCTC10807__.RAST.CDS.5740 or Achromobacter_xylosoxidans_NCTC10807__.RAST.CDS.4871 or Achromobacter_xylosoxidans_NCTC10807__.RAST.CDS.1333 or Achromobacter_xylosoxidans_NCTC10807__.RAST.CDS.3200 or Achromobacter_xylosoxidans_NCTC10807__.RAST.CDS.3660 or Achromobacter_xylosoxidans_NCTC10807__.RAST.CDS.825 or Achromobacter_xylosoxidans_NCTC10807__.RAST.CDS.3184 or Achromobacter_xylosoxidans_NCTC10807__.RAST.CDS.1460 or Achromobacter_xylosoxidans_NCTC10807__.RAST.CDS.3644 or Achromobacter_xylosoxidans_NCTC10807__.RAST.CDS.5747 or Achromobacter_xylosoxidans_NCTC10807__.RAST.CDS.1186 or Achromobacter_xylosoxidans_NCTC10807__.RAST.CDS.107 or Achromobacter_xylosoxidans_NCTC10807__.RAST.CDS.5703 or Achromobacter_xylosoxidans_NCTC10807__.RAST.CDS.4020

41. 5-methyl-3-hydroxy-hexanoyl-ACP hydro-lyase, EC 4.2.1.59
   5-methyl-3-hydroxy-hexanoyl-ACP → 5-methyl-trans-hex-2-enoyl-ACP + H2O  (cytosol)

42. 5mthex2eACP[c][e]:nad[c]P+ oxidoreductase (A-specific), EC 1.3.1.10
   5-methyl-trans-hex-2-enoyl-ACP + H+ + NADPH → 5-methyl-hexanoyl-ACP + NADP+  (cytosol)
   Genes: Achromobacter_xylosoxidans_NCTC10807__.RAST.CDS.861 or Achromobacter_xylosoxidans_NCTC10807__.RAST.CDS.3377

43. 5-methyl-hexanoyl-ACPmalonyl-[acyl-carrier-protein] C-acyltransferase (decarboxylating), EC 2.3.1.41
   5-methyl-hexanoyl-ACP + H+ + Malonyl-[acyl-carrier protein] → 7-methyl-3-oxo-octanoyl-ACP + acyl carrier protein + CO2  (cytosol)
   Genes: Achromobacter_xylosoxidans_NCTC10807__.RAST.CDS.1462 and Achromobacter_xylosoxidans_NCTC10807__.RAST.CDS.1458

44. 7-methyl-3-oxo-octanoyl-ACPNADP+ oxidoreductase, EC 1.1.1.100
   7-methyl-3-oxo-octanoyl-ACP + H+ + NADPH ⇌ 7-methyl-3-hydroxy-octanoyl-ACP + NADP+  (cytosol)
   Genes: Achromobacter_xylosoxidans_NCTC10807__.RAST.CDS.107 or Achromobacter_xylosoxidans_NCTC10807__.RAST.CDS.5747 or Achromobacter_xylosoxidans_NCTC10807__.RAST.CDS.1186 or Achromobacter_xylosoxidans_NCTC10807__.RAST.CDS.1460 or Achromobacter_xylosoxidans_NCTC10807__.RAST.CDS.3644 or Achromobacter_xylosoxidans_NCTC10807__.RAST.CDS.4020 or Achromobacter_xylosoxidans_NCTC10807__.RAST.CDS.5703 or Achromobacter_xylosoxidans_NCTC10807__.RAST.CDS.3200 or Achromobacter_xylosoxidans_NCTC10807__.RAST.CDS.3184 or Achromobacter_xylosoxidans_NCTC10807__.RAST.CDS.3660 or Achromobacter_xylosoxidans_NCTC10807__.RAST.CDS.825 or Achromobacter_xylosoxidans_NCTC10807__.RAST.CDS.4363 or Achromobacter_xylosoxidans_NCTC10807__.RAST.CDS.5710 or Achromobacter_xylosoxidans_NCTC10807__.RAST.CDS.2347 or Achromobacter_xylosoxidans_NCTC10807__.RAST.CDS.4540 or Achromobacter_xylosoxidans_NCTC10807__.RAST.CDS.2305 or Achromobacter_xylosoxidans_NCTC10807__.RAST.CDS.1333 or Achromobacter_xylosoxidans_NCTC10807__.RAST.CDS.4871 or Achromobacter_xylosoxidans_NCTC10807__.RAST.CDS.5740 or Achromobacter_xylosoxidans_NCTC10807__.RAST.CDS.5199 or Achromobacter_xylosoxidans_NCTC10807__.RAST.CDS.5746 or Achromobacter_xylosoxidans_NCTC10807__.RAST.CDS.5762 or Achromobacter_xylosoxidans_NCTC10807__.RAST.CDS.1770 or Achromobacter_xylosoxidans_NCTC10807__.RAST.CDS.980 or Achromobacter_xylosoxidans_NCTC10807__.RAST.CDS.2820 or Achromobacter_xylosoxidans_NCTC10807__.RAST.CDS.5116 or Achromobacter_xylosoxidans_NCTC10807__.RAST.CDS.5728

45. 7-methyl-3-hydroxy-octanoyl-ACP hydro-lyase, EC 4.2.1.59
   7-methyl-3-hydroxy-octanoyl-ACP → 7-methyl-trans-oct-2-enoyl-ACP + H2O  (cytosol)

46. 7mtoct2eACP[c][e]:nad[c]P+ oxidoreductase (A-specific), EC 1.3.1.10
   7-methyl-trans-oct-2-enoyl-ACP + H+ + NADPH → 7-methyl-octanoyl-ACP + NADP+  (cytosol)
   Genes: Achromobacter_xylosoxidans_NCTC10807__.RAST.CDS.861 or Achromobacter_xylosoxidans_NCTC10807__.RAST.CDS.3377

47. 7-methyl-octanoyl-ACPmalonyl-[acyl-carrier-protein] C-acyltransferase (decarboxylating), EC 2.3.1.41
   7-methyl-octanoyl-ACP + H+ + Malonyl-[acyl-carrier protein] → 9-methyl-3-oxo-decanoyl-ACP + acyl carrier protein + CO2  (cytosol)
   Genes: Achromobacter_xylosoxidans_NCTC10807__.RAST.CDS.1462 and Achromobacter_xylosoxidans_NCTC10807__.RAST.CDS.1458

48. 9-methyl-3-oxo-decanoyl-ACPNADP+ oxidoreductase, EC 1.1.1.100
   9-methyl-3-oxo-decanoyl-ACP + H+ + NADPH ⇌ 9-methyl-3-hydroxy-decanoyl-ACP + NADP+  (cytosol)
   Genes: Achromobacter_xylosoxidans_NCTC10807__.RAST.CDS.1770 or Achromobacter_xylosoxidans_NCTC10807__.RAST.CDS.5762 or Achromobacter_xylosoxidans_NCTC10807__.RAST.CDS.5746 or Achromobacter_xylosoxidans_NCTC10807__.RAST.CDS.5740 or Achromobacter_xylosoxidans_NCTC10807__.RAST.CDS.5199 or Achromobacter_xylosoxidans_NCTC10807__.RAST.CDS.4871 or Achromobacter_xylosoxidans_NCTC10807__.RAST.CDS.1333 or Achromobacter_xylosoxidans_NCTC10807__.RAST.CDS.4540 or Achromobacter_xylosoxidans_NCTC10807__.RAST.CDS.2305 or Achromobacter_xylosoxidans_NCTC10807__.RAST.CDS.5710 or Achromobacter_xylosoxidans_NCTC10807__.RAST.CDS.2347 or Achromobacter_xylosoxidans_NCTC10807__.RAST.CDS.4363 or Achromobacter_xylosoxidans_NCTC10807__.RAST.CDS.5728 or Achromobacter_xylosoxidans_NCTC10807__.RAST.CDS.5116 or Achromobacter_xylosoxidans_NCTC10807__.RAST.CDS.980 or Achromobacter_xylosoxidans_NCTC10807__.RAST.CDS.2820 or Achromobacter_xylosoxidans_NCTC10807__.RAST.CDS.5703 or Achromobacter_xylosoxidans_NCTC10807__.RAST.CDS.4020 or Achromobacter_xylosoxidans_NCTC10807__.RAST.CDS.3644 or Achromobacter_xylosoxidans_NCTC10807__.RAST.CDS.1460 or Achromobacter_xylosoxidans_NCTC10807__.RAST.CDS.5747 or Achromobacter_xylosoxidans_NCTC10807__.RAST.CDS.107 or Achromobacter_xylosoxidans_NCTC10807__.RAST.CDS.1186 or Achromobacter_xylosoxidans_NCTC10807__.RAST.CDS.825 or Achromobacter_xylosoxidans_NCTC10807__.RAST.CDS.3660 or Achromobacter_xylosoxidans_NCTC10807__.RAST.CDS.3184 or Achromobacter_xylosoxidans_NCTC10807__.RAST.CDS.3200

Subsystem: Fatty acid synthesis